KDO(2)-lipid A biosynthesis in Gulbenkiania mobilis

Class: Glycolipid biosynthesis. Proteins placed by automatic annotation (unreviewed entries).

Other members. Genes: acpP (Ga0061063_0267, A0A0K6GRS4)
